Organism: Litoreibacter roseus. Proteins placed by automatic annotation (unreviewed entries).

Sub-pathway: malonyl-CoA from acetyl-CoA
Step 1 of 1: biotin carboxylase (EC 6.3.4.14). Genes: accC (KIN_32250, A0A6N6JII7)
  N(6)-biotinyl-L-lysyl-[protein] + hydrogencarbonate + ATP = N(6)-carboxybiotinyl-L-lysyl-[protein] + ADP + phosphate + H(+) [RHEA:13501]
Step 1 of 1: acetyl-CoA carboxytransferase (EC 2.1.3.15). Genes: accD (KIN_15570, A0A6N6JDS7), accA (KIN_34570, A0A6N6JJ38)
  N(6)-carboxybiotinyl-L-lysyl-[protein] + acetyl-CoA = N(6)-biotinyl-L-lysyl-[protein] + malonyl-CoA [RHEA:54728]

Pathway: malonyl-CoA biosynthesis (lipid metabolism) in Litoreibacter roseus.
